Lipid metabolism > fatty acid metabolism > fatty acid desaturation > first desaturation
Marchantia polymorpha, MapMan bin assignment (MapMan store resource 538)

Identifier: 5.1.7.2
Parent bin: Lipid metabolism > fatty acid metabolism > fatty acid desaturation
Child terms with annotated genes: Lipid metabolism > fatty acid metabolism > fatty acid desaturation > first desaturation > delta-9 stearoyl-ACP desaturase (AAD) (3); Lipid metabolism > fatty acid metabolism > fatty acid desaturation > first desaturation > acyl-CoA desaturase (ADS/FAD5) (1); Lipid metabolism > fatty acid metabolism > fatty acid desaturation > first desaturation > trans-delta-3-hexadecenoic acid phosphatidylglycerol desaturase (FAD4) (1)

Lipid metabolism > fatty acid metabolism > fatty acid desaturation > first desaturation > delta-9 stearoyl-ACP desaturase (AAD) (3):
- mapoly0246s0004
- mapoly0024s0114
- mapoly0040s0101

Lipid metabolism > fatty acid metabolism > fatty acid desaturation > first desaturation > acyl-CoA desaturase (ADS/FAD5) (1):
- mapoly0037s0130

Lipid metabolism > fatty acid metabolism > fatty acid desaturation > first desaturation > trans-delta-3-hexadecenoic acid phosphatidylglycerol desaturase (FAD4) (1):
mapoly0034s0071
